Protoporphyrin-IX biosynthesis in Clostridium combesii

Class: Porphyrin-containing compound metabolism. Proteins placed by automatic annotation (unreviewed entries).

Sub-pathway: coproporphyrinogen-III from 5-aminolevulinate
Step 1 of 4: porphobilinogen synthase (EC 4.2.1.24). Genes: CS538_01945 (A0A2G7HLX0)
  2 5-aminolevulinate = porphobilinogen + 2 H2O + H(+) [RHEA:24064]
